Malonyl-CoA biosynthesis in Candidatus Profftella armatura (Diaphorina cf. continua)

Class: Lipid metabolism. Proteins placed by automatic annotation (unreviewed entries).

Sub-pathway: malonyl-CoA from acetyl-CoA
Step 1 of 1: biotin carboxylase (EC 6.3.4.14). Genes: accC (PADco_0630, A0A7R6VZU7)
  N(6)-biotinyl-L-lysyl-[protein] + hydrogencarbonate + ATP = N(6)-carboxybiotinyl-L-lysyl-[protein] + ADP + phosphate + H(+) [RHEA:13501]
Step 1 of 1: acetyl-CoA carboxytransferase (EC 2.1.3.15). Genes: accD (PADco_1020, A0A7R6VYM1), accA (PADco_2700, A0A7R6W0Y4)
  N(6)-carboxybiotinyl-L-lysyl-[protein] + acetyl-CoA = N(6)-biotinyl-L-lysyl-[protein] + malonyl-CoA [RHEA:54728]
